Organism: Oryza sativa Kitaake
Source: MapMan bin assignment (PLAZA 5.0)

Genes assigned to this bin (4):
OsKitaake05g134000, OsKitaake07g270500, OsKitaake01g148100, OsKitaake03g173900

MapMan bin: RNA processing > pre-mRNA splicing > spliceosome-associated non-snRNP factor activities > splicing factor (SR30/34)
Identifier: 16.2.6.1
Parent bin: RNA processing > pre-mRNA splicing > spliceosome-associated non-snRNP factor activities
